KRT14
Organism: Homo sapiens

Predicted complexes listed under this subunit:
- KRT14, KRT16, KRT3, KRT6C, KRT76, KRT77, KRT78 [hu.MAP3]
- KRT14, KRT6B, KRT16, KRT3, KRT6C, KRT76, KRT77, KRT78 [hu.MAP3]